CTP biosynthesis via de novo pathway in Seonamhaeicola marinus

Class: Pyrimidine metabolism. Proteins placed by automatic annotation (unreviewed entries).

Sub-pathway: UDP from UMP (UMPK route)
Step 1 of 1: UMP kinase (EC 2.7.4.22). Genes: pyrH (FUA24_14420, A0A5D0HYG1)
  UMP + ATP = UDP + ADP [RHEA:24400]

Sub-pathway: CTP from UDP
Step 2 of 2: CTP synthase (glutamine hydrolyzing) (EC 6.3.4.2). Genes: pyrG (FUA24_18415, A0A5D0HQ98)
  UTP + L-glutamine + ATP + H2O = CTP + L-glutamate + ADP + phosphate + 2 H(+) [RHEA:26426]
  L-glutamine + H2O = L-glutamate + NH4(+) [RHEA:15889]
  UTP + NH4(+) + ATP = CTP + ADP + phosphate + 2 H(+) [RHEA:16597]
